# Protein biosynthesis > organelle machinery > translation elongation

Organism: Eragrostis curvula
Source: MapMan bin assignment (PLAZA 5.0)

Protein biosynthesis > organelle machinery > translation elongation > elongation factor (EF-Tu) (1):
EJB05_03625

Protein biosynthesis > organelle machinery > translation elongation > elongation factor (EF-Ts) (3):
EJB05_01287 EJB05_49746 EJB05_55389

Protein biosynthesis > organelle machinery > translation elongation > elongation factor (EF-G) (4):
EJB05_44236, EJB05_44193, EJB05_38551, EJB05_56664

Protein biosynthesis > organelle machinery > translation elongation > elongation factor (EF-P) (4):
EJB05_01988, EJB05_03948, EJB05_29873, EJB05_29895

Identifier: 17.7.4
Parent bin: Protein biosynthesis > organelle machinery
Child terms with annotated genes: Protein biosynthesis > organelle machinery > translation elongation > elongation factor (EF-Tu) (1); Protein biosynthesis > organelle machinery > translation elongation > elongation factor (EF-Ts) (3); Protein biosynthesis > organelle machinery > translation elongation > elongation factor (EF-G) (4); Protein biosynthesis > organelle machinery > translation elongation > elongation factor (EF-P) (4)
